Acetyl-CoA biosynthesis in Ruegeria marisrubri

Class: Metabolic intermediate biosynthesis. Proteins placed by automatic annotation (unreviewed entries).

Sub-pathway: acetyl-CoA from acetate
Step 1 of 2: acetate kinase (EC 2.7.2.1). Genes: ackA (AVO45_12210, A0A0X3TL88)
  acetate + ATP = acetyl phosphate + ADP [RHEA:11352]
